# Biotin metabolism - Bacillus aerophilus
KEGG pathway baer00780
Organism: Bacillus aerophilus (Prokaryotes > Bacteria > Bacilli > Bacillus)
Projected from a reference pathway through KEGG orthologs, so not all of it need apply to this organism.
Class: Metabolism > Metabolism of cofactors and vitamins

[Pimeloyl-ACP biosynthesis, BioC-BioH pathway, malonyl-ACP => pimeloyl-ACP (module M00572, partly present)]
1. Malonyl-[acyl-carrier protein] => Malonyl-[acp] methyl ester. Reaction R09543. No gene is listed for this step.
2. Malonyl-[acp] methyl ester => 3-Ketoglutaryl-[acp] methyl ester. Malonyl-[acp] methyl ester + Malonyl-[acyl-carrier protein] <=> 3-Ketoglutaryl-[acp] methyl ester + CO2 + Acyl-carrier protein (R10115, EC 2.3.1.179). Catalysed by 3-oxoacyl-[acyl-carrier-protein] synthase II: fabF (BAE_08800), fabF (BAE_13200).
3. 3-Ketoglutaryl-[acp] methyl ester => 3-Hydroxyglutaryl-[acp] methyl ester. 3-Ketoglutaryl-[acp] methyl ester + NADPH + H+ <=> 3-Hydroxyglutaryl-[acp] methyl ester + NADP+ (R10116, EC 1.1.1.100). Catalysed by 3-oxoacyl-[acyl-carrier protein] reductase: fabG (BAE_01340), BAE_03430, BAE_13805, BAE_13810, BAE_14315, BAE_15345, fabG (BAE_15865).
4. 3-Hydroxyglutaryl-[acp] methyl ester => Enoylglutaryl-[acp] methyl ester. 3-Hydroxyglutaryl-[acp] methyl ester <=> Enoylglutaryl-[acp] methyl ester + H2O (R10117, EC 4.2.1.59). Catalysed by 3-hydroxyacyl-[acyl-carrier-protein] dehydratase: fabZ (BAE_05345).
5. Enoylglutaryl-[acp] methyl ester => Glutaryl-[acp] methyl ester. Enoylglutaryl-[acp] methyl ester + NADPH + H+ <=> Glutaryl-[acp] methyl ester + NADP+ (R10118, EC 1.3.1.10). Catalysed by enoyl-[acyl-carrier protein] reductase I: BAE_13435.
6. Glutaryl-[acp] methyl ester => 3-Ketopimeloyl-[acp] methyl ester. Glutaryl-[acp] methyl ester + Malonyl-[acyl-carrier protein] <=> 3-Ketopimeloyl-[acp] methyl ester + CO2 + Acyl-carrier protein (R10119, EC 2.3.1.179). Catalysed by 3-oxoacyl-[acyl-carrier-protein] synthase II: fabF.
7. 3-Ketopimeloyl-[acp] methyl ester => 3-Hydroxypimeloyl-[acp] methyl ester. 3-Ketopimeloyl-[acp] methyl ester + NADPH + H+ <=> 3-Hydroxypimeloyl-[acp] methyl ester + NADP+ (R10120, EC 1.1.1.100). Catalysed by 3-oxoacyl-[acyl-carrier protein] reductase: fabG, BAE_03430, BAE_13805, BAE_13810, BAE_14315, BAE_15345.
8. 3-Hydroxypimeloyl-[acp] methyl ester => Enoylpimeloyl-[acp] methyl ester. 3-Hydroxypimeloyl-[acp] methyl ester <=> Enoylpimeloyl-[acp] methyl ester + H2O (R10121, EC 4.2.1.59). Catalysed by 3-hydroxyacyl-[acyl-carrier-protein] dehydratase: fabZ.
9. Enoylpimeloyl-[acp] methyl ester => Pimeloyl-[acyl-carrier protein] methyl ester. Enoylpimeloyl-[acp] methyl ester + NADPH + H+ <=> Pimeloyl-[acyl-carrier protein] methyl ester + NADP+ (R10122, EC 1.3.1.10). Catalysed by enoyl-[acyl-carrier protein] reductase I: BAE_13435.
10. Pimeloyl-[acyl-carrier protein] methyl ester => Pimeloyl-[acyl-carrier protein]. Reaction R09725. No gene is listed for this step.

[Further reactions]
Dethiobiotin => Biotin. Dethiobiotin + Sulfur donor + 2 S-Adenosyl-L-methionine + 2 e- + 2 H+ <=> Biotin + 2 L-Methionine + 2 5'-Deoxyadenosine (R01078, EC 2.8.1.6). Catalysed by biotin synthase: BAE_02540.
Biotin => Biotinyl-5'-AMP. ATP + Biotin <=> Diphosphate + Biotinyl-5'-AMP (R01074, EC 6.3.4.15). Catalysed by BirA family transcriptional regulator, biotin operon repressor / biotin---[acetyl-CoA-carboxylase] ligase: BAE_00980, BAE_17775.
Biotinyl-5'-AMP => Holo-[carboxylase]. Biotinyl-5'-AMP + Apo-[carboxylase] <=> AMP + Holo-[carboxylase] (R05145, EC 6.3.4.15). Catalysed by BirA family transcriptional regulator, biotin operon repressor / biotin---[acetyl-CoA-carboxylase] ligase: BAE_00980, BAE_17775.
